leucopelargonidin and leucocyanidin biosynthesis

Organism: Zea mays P39
Source: MaizeGDB_E2P2_P39 E2P2 pathway table (computationally predicted pathway/genome database)

Identifier: PWY1F-823
Pathway class: Leucoanthocyanidin (flavan-3,4-diols) Biosynthesis
Linked pathways: proanthocyanidins biosynthesis from flavanols -> anthocyanin biosynthesis; (2R,3S,4S)-leucocyanidin -> proanthocyanidins biosynthesis from flavanols -> anthocyanin biosynthesis; (2R,3S,4S)-leucopelargonidin -> proanthocyanidins biosynthesis from flavanols -> anthocyanin biosynthesis; (+)-dihydrokaempferol -> flavonoid biosynthesis; (2S)-naringenin -> flavonoid biosynthesis
Evidence in the reference record: experimental
References: PMID 12828368, 12435592, 15720617, 11402179, 11287230, 10504566, 10536025, 8223617, 8685272, 11030432

Summary (from the reference record of this pathway):
General background: Leucoanthocyanidins such as leucopelargonidin and leucocyanidin are colorless intermediates in the biosynthetic course to build up the corresponding colored anthocyanins (anthocyanin biosynthesis) [PMID 12828368]. Leucoanthocyanidins are compounds at a branch-point embedded in that metabolic sequence. They either can be oxidized to form anthocyanins or can be reduced to serve as precursors for catechins and proanthocyanins (proanthocyanidins biosynthesis from flavanols) [PMID 12435592] [PMID 15720617]. As such leucoanthocyanidins represent an important regulatory point to feed a range of flavonoid subclasses of diverse biological properties [PMID 11402179]. Flavonoids are extensively modified by a number of reactions such as hydroxylation, methylation, glycosylation and acylation. The hydroxylation of the flavonoid B-ring at the 3',4' or 5' position leads to a variety of flavonoids contributing to different colors of flowers and seeds [PMID 11287230]. The monohydroxylated leucopelargonidin and the dihydroxylated leucocyanidin give rise to anthocyanins adding red/pink colors to a broad variety of plants, including Arabidopsis thaliana [PMID 10504566] [PMID 10536025]. About the pathway: Leucopelargonidin and leucocyanidin derive from dihydrokaempferol and dihydroquercetin, respectively which, in turn are either formed by a Fe2+/oxoglutarate-dependent hydroxylation of naringenin to generate dihydrokaempferol and eriodictyol to make dihydroquercetin [PMID 8223617] [PMID 8685272] or a cytochrome P450-dependent monooxygenase (flavonoid 3'hydroxylase) which hydroxylates dihydrokaempferol to form dihydroquercetin [PMID 11030432]. The discernible step in the biosynthetic route towards leucoanthocyanidins is the stereospecific reduction of (2R,3R)-dihydroflavonols carried out by dihydroflavonol 4-reductase. The enzyme exhibits a pronounced substrate specificity which determines a visible pattern of anthocyanins, catechins and proanthocyanidins indicative for certain species [PMID 12435592]. The lack of the B-ring modifying enzyme flavonoid 3',5'-hydroxylase catalyzing the formation of 3',4',5'-pentahydroxylated compounds and derivatives thereof (e.g. dihydromyricetin) in Arabidopsis [PMID 10536025] prevents the biosynthesis of the glucosylated anthocyanidins delphinidin, petunidin and malvidin, contributing to the blue/violet colors in plants (compare leucodelphinidin biosynthesis).

Steps:
1. (+)-dihydrokaempferol + NADPH + dioxygen => (+)-taxifolin + NADP+ + H2O (EC 1.14.13.21; RXN-525)
   no enzyme is linked to this step in the database
2. (2S)-eriodictyol + dioxygen + 2-oxoglutarate => (+)-taxifolin + CO2 + succinate (EC 1.14.11.9; RXN-7775)
   enzyme: flavanone 3-dioxygenase, encoded by Zm00040ab001910, Zm00040ab023250, Zm00040ab041340, Zm00040ab044070, Zm00040ab054740, Zm00040ab071280, Zm00040ab071300, Zm00040ab071550, Zm00040ab072960, Zm00040ab077850, Zm00040ab173690, Zm00040ab187420, Zm00040ab214450, Zm00040ab233640, Zm00040ab273020, Zm00040ab455790, Zm00040ab455800, Zm00040ab459920
3. (+)-taxifolin + NADPH + 2 H+ => (2R,3S,4S)-leucocyanidin + NADP+ (EC 1.1.1.219; RXN-600)
   enzyme: dihydroflavanol 4-reductase, encoded by Zm00040ab040310, Zm00040ab168390, Zm00040ab204160, Zm00040ab240120, Zm00040ab288040, Zm00040ab333480, Zm00040ab347840, Zm00040ab382500, Zm00040ab413220
   follows step 1
4. (+)-dihydrokaempferol + NADPH + H+ => (2R,3S,4S)-leucopelargonidin + NADP+ (EC 1.1.1.219; DIHYDROKAEMPFEROL-4-REDUCTASE-RXN)
   no enzyme is linked to this step in the database

Genes (27): Zm00040ab001910, Zm00040ab023250, Zm00040ab041340, Zm00040ab044070, Zm00040ab054740, Zm00040ab071280, Zm00040ab071300, Zm00040ab071550, Zm00040ab072960, Zm00040ab077850, Zm00040ab173690, Zm00040ab187420, Zm00040ab214450, Zm00040ab233640, Zm00040ab273020, Zm00040ab455790, Zm00040ab455800, Zm00040ab459920, Zm00040ab040310, Zm00040ab168390, Zm00040ab204160, Zm00040ab240120, Zm00040ab288040, Zm00040ab333480, Zm00040ab347840, Zm00040ab382500, Zm00040ab413220
